A KEGG organism pathway
Organism: Candidatus Campylobacter infans (Prokaryotes > Bacteria > Campylobacterota > Campylobacter)
The steps and any description are KEGG's general ones. This genome's genes are matched to them by orthology.

Reactions
* L-Glutamate <=> Ammonia + 2-Oxoglutarate. L-Glutamate + NADP+ + H2O <=> 2-Oxoglutarate + Ammonia + NADPH + H+ (R00248, EC 1.4.1.4). Catalysed by glutamate dehydrogenase (NADP+): gdhA (CINF_1556).
* L-Glutamate => L-Glutamine. ATP + L-Glutamate + Ammonia <=> ADP + Orthophosphate + L-Glutamine (R00253, EC 6.3.1.2). Catalysed by glutamine synthetase: glnA (CINF_0532).
* L-Glutamine => Ammonia + L-Glutamate. L-Glutamine + H2O <=> L-Glutamate + Ammonia (R00256, EC 3.5.1.2, 6.3.5.5). Catalysed by carbamoyl-phosphate synthase large subunit: carB (CINF_0076); carbamoyl-phosphate synthase small subunit: carA (CINF_0411); phosphoribosylformylglycinamidine synthase subunit PurQ / glutaminase: purQ (CINF_1145).
* L-Glutamine => Carbamoyl phosphate. 2 ATP + L-Glutamine + HCO3- + H2O <=> 2 ADP + Orthophosphate + L-Glutamate + Carbamoyl phosphate (R00575, EC 6.3.5.5). Catalysed by carbamoyl-phosphate synthase large subunit: carB; carbamoyl-phosphate synthase small subunit: carA.
* L-Glutamine => D-Glucosamine 6-phosphate. L-Glutamine + D-Fructose 6-phosphate <=> L-Glutamate + D-Glucosamine 6-phosphate (R00768, EC 2.6.1.16). Catalysed by glutamine---fructose-6-phosphate transaminase (isomerizing): glmS (CINF_0465).
* L-Glutamine => 5-Phosphoribosylamine. 5-Phosphoribosylamine + Diphosphate + L-Glutamate <=> L-Glutamine + 5-Phospho-alpha-D-ribose 1-diphosphate + H2O (R01072, EC 2.4.2.14). Catalysed by amidophosphoribosyltransferase: purF (CINF_1311).
* L-Aspartate <=> Oxaloacetate. L-Aspartate + 2-Oxoglutarate <=> Oxaloacetate + L-Glutamate (R00355, EC 2.6.1.1). Catalysed by aspartate aminotransferase: aspB (CINF_0806).
* L-Asparagine => L-Aspartate. L-Asparagine + H2O <=> L-Aspartate + Ammonia (R00485, EC 3.5.1.1). Catalysed by L-asparaginase: ansB1 (CINF_0967), ansB2 (CINF_1486).
* L-Aspartate => Fumarate. L-Aspartate <=> Fumarate + Ammonia (R00490, EC 4.3.1.1). Catalysed by aspartate ammonia-lyase: aspA (CINF_0732).
* L-Aspartate <=> D-Aspartate (R00491, EC 5.1.1.13). Catalysed by aspartate racemase: CINF_0459.
* L-Aspartate => N6-(1,2-Dicarboxyethyl)-AMP. GTP + IMP + L-Aspartate <=> GDP + Orthophosphate + N6-(1,2-Dicarboxyethyl)-AMP (R01135, EC 6.3.4.4). Catalysed by adenylosuccinate synthase: purA (CINF_0103).
* N6-(1,2-Dicarboxyethyl)-AMP => Fumarate. N6-(1,2-Dicarboxyethyl)-AMP <=> Fumarate + AMP (R01083, EC 4.3.2.2). Catalysed by adenylosuccinate lyase: purB (CINF_1736).
* L-Aspartate => N-Carbamoyl-L-aspartate. Carbamoyl phosphate + L-Aspartate <=> Orthophosphate + N-Carbamoyl-L-aspartate (R01397, EC 2.1.3.2). Catalysed by aspartate carbamoyltransferase catalytic subunit: pyrB (CINF_0164).
* L-Aspartate => N-(L-Arginino)succinate. ATP + L-Citrulline + L-Aspartate <=> AMP + Diphosphate + N-(L-Arginino)succinate (R01954, EC 6.3.4.5). Catalysed by argininosuccinate synthase: argG (CINF_0907).
* N-(L-Arginino)succinate => Fumarate. N-(L-Arginino)succinate <=> Fumarate + L-Arginine (R01086, EC 4.3.2.1). Catalysed by argininosuccinate lyase: argH (CINF_0918).

Compounds on the reference map, across all species
Ammonia; Pyruvate; L-Glutamate; 2-Oxoglutarate; Oxaloacetate; L-Alanine; Succinate; L-Aspartate; L-Glutamine; Fumarate; L-Asparagine; Citrate; Carbamoyl phosphate; Succinate semialdehyde; 4-Aminobutanoate; D-Glucosamine 6-phosphate; D-Aspartate; N-Carbamoyl-L-aspartate; 2-Oxoglutaramate; N-Acetyl-L-aspartate; 2-Oxosuccinamate; 5-Phosphoribosylamine; N-(L-Arginino)succinate; N6-(1,2-Dicarboxyethyl)-AMP; (S)-1-Pyrroline-5-carboxylate; N-Acetylaspartylglutamate; beta-Citryl-L-glutamate; N-Acetylaspartylglutamylglutamate

Name of this pathway: Alanine, aspartate and glutamate metabolism - Candidatus Campylobacter infans
KEGG pathway cinf00250
Class: Metabolism > Amino acid metabolism

Related pathways
* Glycolysis / Gluconeogenesis; Citrate cycle (TCA cycle); Arginine biosynthesis; Purine metabolism; Pyrimidine metabolism; Glycine, serine and threonine metabolism; Monobactam biosynthesis; Lysine biosynthesis; Arginine and proline metabolism; Histidine metabolism; beta-Alanine metabolism; Cyanoamino acid metabolism; D-Amino acid metabolism; Glutathione metabolism; Amino sugar and nucleotide sugar metabolism; Pyruvate metabolism; Glyoxylate and dicarboxylate metabolism; Butanoate metabolism; C5-Branched dibasic acid metabolism; Nicotinate and nicotinamide metabolism; Pantothenate and CoA biosynthesis; Porphyrin metabolism; Nitrogen metabolism
